Protein modification > phosphorylation > TKL protein kinase superfamily > protein kinase (LRR-XIV)
Magnolia biondii, MapMan bin assignment (PLAZA 5.0)

Identifier: 18.4.1.14
Parent bin: Protein modification > phosphorylation > TKL protein kinase superfamily

Genes assigned to this bin (2):
- MBI16_g40444_MAGBIO
- MBI16_g28723_MAGBIO
